Archaella in Caldinitratiruptor microaerophilus JCM 16183

Genome GCF_025999835.1 (Clostridia); 1 of 14 orthologous groups present.

- AbfR1, Transcriptional regulator of archaellar biosynthesis/biofilm formation AfbR (COG3355): caldi_RS06820 (WP_264844364.1, 149 aa), caldi_RS12185 (WP_264842026.1, 149 aa)
Not found in this genome: ArlA (COG1681), ArlJ (COG1955), ArlH (COG2874), ArlD (COG3351), ArlC (COG3352), ArlF (COG3353), ArlG (COG3354), ArnR (COG4742), ArlK (COG6082), ArlX (COG6090), CheF (COG2469), EarA (COG3373), TbsP (COG6084)
